Organism: Homo sapiens
Category: Metabolite Pathway / Metabolic

Summary:
(4E,7E,13E)-hexadeca-4,7,13-trienoylcarnitine is an acylcarnitine. The general role of acylcarnitines is to transport acyl-groups, organic acids and fatty acids, from the cytoplasm into the mitochondria so that they can be broken down to produce energy. As part of this process, (4E,7E,13E)-hexadeca-4,7,13-trienoic acid is first transported into the cell via the long-chain fatty acid transport protein 1 (FATP1). Once inside the cell it undergoes a reaction to form an acyl-CoA derivative called (4E,7E,13E)-hexadeca-4,7,13-trienoyl-CoA. This reaction is facilitated by the long-chain fatty-acid CoA ligase 1 protein, which adds a CoA moiety to appropriate acyl groups. Many acyl-CoA groups will then further react with other zwitterionic compounds such as carnitine (to form acylcarnitines) and amino acids (to form acyl amides). The carnitine needed to form acylcarnitines inside the cell is transported into the cell by the organic cation/carnitine transporter 2. In forming an acylcarnitine derivative, (4E,7E,13E)-hexadeca-4,7,13-trienoyl-CoA reacts with L-carnitine to form (4E,7E,13E)-hexadeca-4,7,13-trienoylcarnitine. This reaction is catalyzed by carnitine O-palmitoyltransferase. This enzyme resides in the mitochondrial outer membrane. While this reaction takes place, the (4E,7E,13E)-hexadeca-4,7,13-trienoylcarnitine is moved into the mitochondrial intermembrane space. Following the reaction, the newly synthesized acylcarnitine is transported into the mitochondrial matrix by a mitochondrial carnitine/acylcarnitine carrier protein found in the mitochondrial inner membrane. Once in the matrix, (4E,7E,13E)-hexadeca-4,7,13-trienoylcarnitine can react with the carnitine O-palmitoyltransferase 2 enzyme found in the mitochondrial inner membrane to once again form (4E,7E,13E)-hexadeca-4,7,13-trienoyl-CoA and L-carnitine. (4E,7E,13E)-hexadeca-4,7,13-trienoyl-CoA then enters into the mitochondrial beta-oxidation pathway to form aceytl-CoA. Acetyl-CoA can go on to enter the TCA cycle, or it can react with L-carnitine to form L-acetylcarnitine in a reaction catalyzed by Carnitine O-acetyltransferase. This reaction can occur in both directions, and L-acetylcarnitine and CoA can react to form acetyl-CoA and L-carnitine in certain circumstances. Finally, acetyl-CoA in the cytosol can be catalyzed by acetyl-CoA carboxylase 1 to form malonyl-CoA, which inhibits the action of carnitine O-palmitoyltransferase 1, thereby preventing (4E,7E,13E)-hexadeca-4,7,13-trienoylcarnitine from forming and thereby preventing it from being transported into the mitochondria.

Proteins:
Carnitine O-palmitoyltransferase 1, liver isoform (CPT1A, P50416); Long-chain fatty acid transport protein 1 (SLC27A1, Q6PCB7); Mitochondrial carnitine/acylcarnitine carrier protein (SLC25A20, O43772); Long-chain-fatty-acid--CoA ligase 1 (ACSL1, P33121); Acetyl-CoA carboxylase 1 (ACACA, Q13085); Malonyl-CoA decarboxylase, mitochondrial (MLYCD, O95822); Carnitine O-palmitoyltransferase 2, mitochondrial (CPT2, P23786); Carnitine O-acetyltransferase (CRAT, P43155); Transporter

Genes in the diagram:
SLC22A5

Compounds and other labels in the diagram:
Acetyl-CoA; Adenosine monophosphate; Adenosine triphosphate; Biotin; Carbon dioxide; Coenzyme A; Fatty Acids; L-Acetylcarnitine; L-Carnitine; Magnesium; Malonyl-CoA; Manganese; Pyrophosphate

Reactions among these elements:
1. Malonyl-CoA => Acetyl-CoA + Carbon dioxide; catalyst: Malonyl-CoA decarboxylase, mitochondrial (MLYCD)
2. Acetyl-CoA + L-Carnitine <=> L-Acetylcarnitine + Coenzyme A; catalyst: Carnitine O-acetyltransferase (CRAT)
3. L-Acetylcarnitine + L-Carnitine => Acetyl-CoA + Coenzyme A; catalyst: Carnitine O-acetyltransferase (CRAT)
4. Acetyl-CoA => Malonyl-CoA; catalyst: Acetyl-CoA carboxylase 1 (ACACA)

References:
PMID 1607358, PMID 8584017, PMID 14702039, PMID 12189492, PMID 7892212

Pathway: Acylcarnitine (4E,7E,13E)-hexadeca-4,7,13-trienoylcarnitine (SMP0124290, PW125746)